salicylate glucosides biosynthesis IV

Organism: Setaria italica
Source: SetariaCyc table of 20230103 (computationally predicted pathway/genome database)

Identifier: PWY-6762
Synonyms: SA glucosides biosynthesis IV; salicylate 2-O-β-D-glucoside biosynthesis; salicylic acid glucosides biosynthesis IV; SAG-β-D-glucoside biosynthesis; salicylic acid 2-O-β-D-glucoside biosynthesis
Pathway class: Salicylate Biosynthesis
Evidence in the reference record: experimental
References: PMID 20177744, 18248508

Summary (from the reference record of this pathway):
General Background Salicylic acid (salicylate; SA) is an aromatic compound commonly found throughout the plant kingdom that is also found in some bacteria. In plants SA affects numerous biological and physiological processes, including plant defense (via the systematic acquired resistance system [PMID 15283665, 12873532]), allelopathy, flowering, and stomatal movement. Given its important signaling role, plants often chemically modify SA by attaching glycosyl, methyl, or other groups to SA to alters its activity, volatility, or other properties. In particular, salicylate 2-O-β-D-glucoside (SAG) is believed to be more water-soluble than SA, thus enabling it enter the vacuole more easily via an ABC transporter or a H+-antiporter [PMID 15032822, 15871031]. This process may serve to prevent plants from being over-exposed to active SA and/or may enable the storage of this important signaling compound [PMID 18248508]. Notably, in some species, enzymes that perform this glucosylation are up-regulated as levels of SA rise. About This Pathway A number of plant species have been shown to catalyze the formation of SAG, such as Nicotiana tabacum (tobacco) [PMID 15871031], Populus (poplar) species and hybrids, [PMID 20177744, 17599371], Brassica napus [PMID 19449088], and Oryza sativa (rice) [PMID 12228500]. SAG may be further modified to produce additional salicylate glucosides that differ between species. For example, 2,5-dihydroxybenzoate 2-O-β-D-glucoside is made by Arabidopsis thaliana col (see salicylate glucosides biosynthesis I) [PMID 18248508].

Reactions in order:
1. salicylate + UDP-α-D-glucose => salicylate 2-O-β-D-glucoside + UDP + H+ (EC 2.4.1; RXN-11658)
   enzyme: salicylate glucosyltransferase, encoded by Seita.5G239500, Seita.3G189800, Seita.3G287800, Seita.3G287700

Genes (4): Seita.5G239500, Seita.3G189800, Seita.3G287800, Seita.3G287700
